# Protein homeostasis > ubiquitin-proteasome system > N-degron pathways > Pro/N-degron pathway > GID ubiquitination complex > component GID8

Organism: Cucumis sativus L.
Source: MapMan bin assignment (PLAZA 5.0)

Genes assigned to this bin (1):
- CsaV3_1G011930

Identifier: 19.2.1.3.1.8
Parent bin: Protein homeostasis > ubiquitin-proteasome system > N-degron pathways > Pro/N-degron pathway > GID ubiquitination complex
